Adenosylcobalamin biosynthesis in Klebsiella pneumoniae IS43

Class: Cofactor biosynthesis. Proteins placed by automatic annotation (unreviewed entries).

Sub-pathway: adenosylcobalamin from cob(II)yrinate a,c-diamide
Step 2 of 7: corrinoid adenosyltransferase (EC 2.5.1.17). Genes: W1DGY8, W1DJ27
  2 cob(II)yrinate a,c diamide + reduced [electron-transfer flavoprotein] + 2 ATP = 2 adenosylcob(III)yrinate a,c-diamide + 2 triphosphate + oxidized [electron-transfer flavoprotein] + 3 H(+) [RHEA:11528]
  2 cob(II)alamin + reduced [electron-transfer flavoprotein] + 2 ATP = 2 adenosylcob(III)alamin + 2 triphosphate + oxidized [electron-transfer flavoprotein] + 3 H(+) [RHEA:28671]

Sub-pathway: precorrin-2 from uroporphyrinogen III
Step 1 of 1: uroporphyrinogen-III C-methyltransferase (EC 2.1.1.107); precorrin-2 dehydrogenase (EC 1.3.1.76); sirohydrochlorin ferrochelatase (EC 4.99.1.4). Genes: cysG (W1DLX4)
  uroporphyrinogen III + 2 S-adenosyl-L-methionine = precorrin-2 + 2 S-adenosyl-L-homocysteine + H(+) [RHEA:32459]
  precorrin-2 + NAD(+) = sirohydrochlorin + NADH + 2 H(+) [RHEA:15613]
  siroheme + 2 H(+) = sirohydrochlorin + Fe(2+) [RHEA:24360]

Not placed at a step:
Member: threonine-phosphate decarboxylase (EC 4.1.1.81). Genes: W1DVV6
  O-phospho-L-threonine + H(+) = (R)-1-aminopropan-2-yl phosphate + CO2 [RHEA:11492]
